Starch and sucrose metabolism in Clostridium sp 7 2 43FAA
Subsystem of AGORA2 Clostridium sp 7 2 43FAA, a genome-scale metabolic model of Clostridium sp 7 2 43FAA, version 2.01. It holds 15 reactions and 20 genes.

1. Amylomaltase (maltotriose), EC 2.4.1.25
   Maltose + maltotriose → D-glucose + Maltotetraose  (cytosol)
   Genes: 457396.3.peg.2755
   MetaNetX MNXR94163

2. beta-glucosidase (methyl-alpha-D-glucoside), EC 3.2.1.21
   H2O + alpha-Methyl-D-glucoside ⇌ D-glucose + methanol  (cytosol)
   Genes: (457396.3.peg.2768 and 457396.3.peg.2770) or 457396.3.peg.71
   MetaNetX MNXR94312

3. beta-glucosidase, EC 3.2.1.21
   H2O + beta-Methylglucoside ⇌ D-glucose + methanol  (cytosol)
   Genes: (457396.3.peg.2768 and 457396.3.peg.2770) or 457396.3.peg.71
   MetaNetX MNXR94313

4. Amylomaltase (maltotetraose), EC 2.4.1.25
   Maltose + Maltotetraose → D-glucose + maltopentaose  (cytosol)
   Genes: 457396.3.peg.2755
   MetaNetX MNXR94164

5. Amylomaltase (maltopentaose), EC 2.4.1.25
   Maltose + maltopentaose → D-glucose + Maltohexaose  (cytosol)
   Genes: 457396.3.peg.2755
   MetaNetX MNXR94165

6. Amylomaltase (maltohexaose), EC 2.4.1.25
   Maltose + Maltohexaose → D-glucose + maltoheptaose  (cytosol)
   Genes: 457396.3.peg.2755
   MetaNetX MNXR94166

7. 1,4-beta-D-Glucan glucohydrolase, EC 3.2.1.21
   cellobiose + H2O → 2 D-glucose  (cytosol)
   Genes: (457396.3.peg.2768 and 457396.3.peg.2770) or 457396.3.peg.71
   MetaNetX MNXR6106

8. beta-fructofuranosidase, EC 3.2.1.26
   H2O + Sucrose 6-phosphate → D-Fructose + D-Glucose 6-phosphate  (cytosol)
   Genes: 457396.3.peg.2265 or 457396.3.peg.441
   MetaNetX MNXR82862

9. Alpha-Glucosidase, EC 3.2.1.20
   H2O + Maltose → 2 D-glucose  (cytosol)
   Genes: 457396.3.peg.1273 or 457396.3.peg.2995
   KEGG R00028; MetaNetX MNXR101350

10. maltose-6-phosphate hydrolase, EC 3.2.1.122
   H2O + Maltose 6-phosphate → D-Glucose 6-phosphate + D-glucose  (cytosol)
   Genes: 457396.3.peg.1465 or 457396.3.peg.2222 or 457396.3.peg.2417 or 457396.3.peg.2895 or 457396.3.peg.626
   MetaNetX MNXR93691

11. maltose O-acetyltransferase, EC 2.3.1.79
   Acetyl-CoA + Maltose ⇌ Acetyl-maltose + CoA  (cytosol)
   Genes: 457396.3.peg.42
   MetaNetX MNXR3392

12. trehalose-6-phosphate hydrolase, EC 3.2.1.93
   H2O + alpha,alpha-Trehalose 6-phosphate → D-Glucose 6-phosphate + D-glucose  (cytosol)
   Genes: 457396.3.peg.105 or 457396.3.peg.2618
   MetaNetX MNXR93690

13. Glucose-1-phosphate cytidylyltransferase (EC 2.7.7.33)
   CTP + D-Glucose 1-phosphate + H+ ⇌ CDPglucose + Diphosphate  (cytosol)
   Genes: 457396.3.peg.487
   MetaNetX MNXR71287

14. Glycogen phosphorylase, EC 2.4.1.1
   Glycogen + H+ + phosphate ⇌ D-Glucose 1-phosphate + glycogen(n-1)  (cytosol)
   Genes: 457396.3.peg.2181 or 457396.3.peg.3483

15. Glycogen synthase ADPGlc, EC 2.4.1.21
   ADP alpha-D-glucoside(2-) + glycogen(n-1) ⇌ ADP + Glycogen  (cytosol)
   Genes: 457396.3.peg.3479

Genes: 457396.3.peg.2755, 457396.3.peg.2768, 457396.3.peg.2770, 457396.3.peg.71, 457396.3.peg.2265, 457396.3.peg.441, 457396.3.peg.487, 457396.3.peg.2181, 457396.3.peg.3483, 457396.3.peg.3479, 457396.3.peg.1273, 457396.3.peg.2995, 457396.3.peg.1465, 457396.3.peg.2222, 457396.3.peg.2417, 457396.3.peg.2895, 457396.3.peg.626, 457396.3.peg.42, 457396.3.peg.105, 457396.3.peg.2618